EMBL GEMs Buttiauxella ferragutiae ATCC 51602: Nucleotide Metabolism
Organism: Buttiauxella ferragutiae ATCC 51602
3 reactions and 3 genes.
The model file names no subsystems; reactions are grouped by the subsystem or pathway that their identifiers have in BiGG, VMH, KEGG or MetaCyc, so a group may be only a fragment of its pathway.

1. CMP deaminase, EC 3.5.4.12
   CMP + H+ + H2O => Ammonium + UMP  (cytosol)
   Genes: WP_064540853.1

2. CTP synthase  NH3, EC 6.3.4.2
   ATP + Ammonium + UTP => ADP + CTP + 2 H+ + Phosphate  (cytosol)
   Genes: WP_064547665.1

3. 5-Methylcytosine aminohydrolase, EC 3.5.4.1
   H+ + H2O + 5-Methylcytosine <=> Ammonium + Thymine  (cytosol)
   Genes: WP_074388536.1

Genes: WP_064540853.1, WP_064547665.1, WP_074388536.1